4 hydroxyphenylacetate catabolism in Thalassobaculum salexigens DSM 19539
Subsystem of EMBL GEMs Thalassobaculum salexigens DSM 19539, a genome-scale metabolic model of Thalassobaculum salexigens DSM 19539. It holds 7 reactions and 6 genes.
The model file names no subsystems; reactions are grouped by the subsystem or pathway that their identifiers have in BiGG, VMH, KEGG or MetaCyc, so a group may be only a fragment of its pathway.

reaction | equation | compartment | EC | gene rule | PMID
HPA3MO: 4 hydroxyphenylacetate 3 monooxygenase nadh | H+ + NADH + O2 + 4-Hydroxyphenylacetate -> H2O + NAD+ + 3-4-Dihydroxyphenylacetate | cytosol | 1.14.14.9 | WP_028792526.1 or WP_028794746.1 | -
DHPDO: 3 4 dihydroxyphenylacetate 2 3 dioxygenase | O2 + 3-4-Dihydroxyphenylacetate -> H+ + 2-Hydroxy-5-carboxymethylmuconate-Semialdehyde | cytosol | 1.13.11.15 | WP_028793951.1 | -
CMCMSAD: 4 carboxy 2 hydroxymuconate 6 semialdehyde dehydrogenase | H2O + NAD+ + 2-Hydroxy-5-carboxymethylmuconate-Semialdehyde -> 2 H+ + NADH + 5-Carboxymethyl-2-hydroxymuconate | cytosol | 1.2.1.60 | - | -
CMHMI: 5 carboxymethyl 2 hydroxymuconate delta isomerase | 5-Carboxymethyl-2-hydroxymuconate -> 5-Carboxy-2-oxohept-3-enedioate | cytosol | 5.3.3.10 | - | -
OPTCCL: 5 carboxy 2 oxohept 3 enedioate decarboxylation | H+ + 5-Carboxy-2-oxohept-3-enedioate -> CO2 + 2-Hydroxyhepta-2-4-dienedioate | cytosol | - | WP_028793452.1 | -
2HH24DDH: 2hh24dd hydratase | H2O + 2-Hydroxyhepta-2-4-dienedioate -> 4-Hydroxy-2-ketopimelate | cytosol | - | WP_028796245.1 | -
4H2KPILY: 4h2kpi Lyase | 4-Hydroxy-2-ketopimelate -> Pyruvate + Succinic semialdehyde | cytosol | 4.1.2.52 | WP_028796216.1 | -

Genes: WP_028796245.1, WP_028796216.1, WP_028793951.1, WP_028792526.1, WP_028794746.1, WP_028793452.1